Taurine and hypotaurine metabolism - Anthonomus grandis grandis (boll weevil)
KEGG pathway agrg00430
Organism: Anthonomus grandis grandis (boll weevil) (Eukaryotes > Animals > Insects > Coleoptera)
Projected from a reference pathway through KEGG orthologs, so not all of it need apply to this organism.
Only part of this genome's gene assignments is listed here.
Class: Metabolism > Metabolism of other amino acids

Reactions:
L-Cysteine => 3-Sulfino-L-alanine. L-Cysteine + Oxygen <=> 3-Sulfino-L-alanine (R00893, EC 1.13.11.20). Catalysed by cysteine dioxygenase: 126742964.
L-Cysteate => Taurine. L-Cysteate <=> Taurine + CO2 (R01682, EC 4.1.1.15, 4.1.1.29). Catalysed by glutamate decarboxylase: 126739508; sulfinoalanine decarboxylase / aspartate 1-decarboxylase: 126736657, b (126739091).
Taurine => 5-L-Glutamyl-taurine. (5-L-Glutamyl)-peptide + Taurine <=> Peptide + 5-L-Glutamyl-taurine (R01687, EC 2.3.2.2). Catalysed by gamma-glutamyltranspeptidase / glutathione hydrolase: 126745823; gamma-glutamyltranspeptidase / glutathione hydrolase / leukotriene-C4 hydrolase: 126737324, 126739757.
3-Sulfino-L-alanine => Hypotaurine. 3-Sulfino-L-alanine <=> Hypotaurine + CO2 (R02466, EC 4.1.1.15, 4.1.1.29). Catalysed by glutamate decarboxylase: 126739508; sulfinoalanine decarboxylase / aspartate 1-decarboxylase: 126736657, b.
Cysteamine => Hypotaurine. Cysteamine + Oxygen <=> Hypotaurine (R02467, EC 1.13.11.19). Catalysed by cysteamine dioxygenase: 126742141.
